Reactions without an EC number in the metabolic network seed_Seed158879_1 of Staphylococcus aureus (strain N315)

- H(+) (translocated) <=> H(+) [extracellular region]
- H(+) (translocated) <=> H(+) [cytoplasm]
- aldehyde dehydrogenase (glyoxylate, NAD) (rxn05734): NADH + 2 H(+) + oxalate <=> NAD(+) + glyoxylate + H2O [cytoplasm]. Genes: peg.1789 or peg.1991
- thiazole phosphate synthesis (rxn09310): ATP + L-tyrosine + 1-deoxy-D-xylulose 5-phosphate + L-cysteine => 4-hydroxybenzyl alcohol + L-alanine + diphosphate + AMP + CO2 + H(+) + 4-methyl-5-(2-phosphooxyethyl)-thiazole + H2O [cytoplasm]. Genes: peg.1497 or peg.798 or (peg.1587 and peg.1588)
- R06063 (rxn04132): (S)-5-hydroxyisourate + H2O => (R)-allantoin + CO2 [cytoplasm]
- R06605 (rxn04457): (S)-2-oxo-4-hydroxy-4-carboxy-5-ureidoimidazoline + H(+) => (R)-allantoin + CO2 [cytoplasm]
- R06064 (rxn04133): (S)-5-hydroxyisourate + H2O => CO2 + allantoin [cytoplasm]
- NCAIR synthetase and NCAIR mutase (rxn05229): hydrogencarbonate + 5-amino-1-(5-phospho-beta-D-ribosyl)imidazole + ATP => ADP + H(+) + 5-amino-1-(5-phospho-D-ribosyl)imidazole-4-carboxylate + phosphate [cytoplasm]. Genes: peg.944 and peg.945
- fatty-acid--CoA ligase (octadecenoate) (rxn09448): CoA + ATP + octadecenoate => (9Z)-octadecenoyl-CoA + diphosphate + AMP [cytoplasm]. Genes: peg.547 or peg.231
- fatty-acid--CoA ligase (hexadecenoate), peroxisomal (rxn09450): CoA + ATP + hexadecenoate => diphosphate + AMP + hexadecenoyl-CoA [cytoplasm]. Genes: peg.547 or peg.231
- 4-amino-5-hydroxymethyl-2-methylpyrimidine synthetase (rxn09997): 2 4-amino-5-hydroxymethyl-2-methylpyrimidine + 2 H(+) + 2 glycolaldehyde + O2 + 2 phosphate <=> 2 5-amino-1-(5-phospho-beta-D-ribosyl)imidazole + 2 H2O [cytoplasm]
- palmitoyl-lipoteichoic acid synthesis (n=24), unlinked, D-alanine substituted (rxn10316): 24 D-alanine + 24 ATP + Palmitoyllipoteichoic acid (n=24), linked, unsubstituted => 24 diphosphate + 24 AMP + Palmitoyllipoteichoic acid (n=24), linked, D-alanine substituted [cytoplasm]. Genes: peg.818
- myristoyl-lipoteichoic acid synthesis (n=24), unlinked, D-alanine substituted (rxn10317): 24 D-alanine + 24 ATP + Myristoyllipoteichoic acid (n=24), linked, unsubstituted => 24 diphosphate + 24 AMP + Myristoyllipoteichoic acid (n=24), linked, D-alanine substituted [cytoplasm]. Genes: peg.818
- stearoyl-lipoteichoic acid synthesis (n=24), unlinked, D-alanine substituted (rxn10318): 24 D-alanine + 24 ATP + Stearoyllipoteichoic acid (n=24), linked, unsubstituted => 24 diphosphate + 24 AMP + Stearoyllipoteichoic acid (n=24), linked, D-alanine substituted [cytoplasm]. Genes: peg.818
- isoheptadecanoyl-lipoteichoic acid synthesis (n=24), unlinked, D-alanine substituted (rxn10319): 24 D-alanine + 24 ATP + Isoheptadecanoyllipoteichoic acid (n=24), linked, unsubstituted => 24 diphosphate + 24 AMP + Isoheptadecanoyllipoteichoic acid (n=24), linked, D-alanine substituted [cytoplasm]. Genes: peg.818
- anteisoheptadecanoyl-lipoteichoic acid synthesis (n=24), unlinked, D-alanine substituted (rxn10320): 24 D-alanine + 24 ATP + Anteisoheptadecanoyllipoteichoic acid (n=24), linked, unsubstituted => 24 diphosphate + 24 AMP + Anteisoheptadecanoyllipoteichoic acid (n=24), linked, D-alanine substituted [cytoplasm]. Genes: peg.818
- isotetradecanoyl-lipoteichoic acid synthesis (n=24), unlinked, D-alanine substituted (rxn10321): 24 D-alanine + 24 ATP + Isotetradecanoyllipoteichoic acid (n=24), linked, unsubstituted => 24 diphosphate + 24 AMP + Isotetradecanoyllipoteichoic acid (n=24), linked, D-alanine substituted [cytoplasm]. Genes: peg.818
- isopentadecanoyl-lipoteichoic acid synthesis (n=24), unlinked, D-alanine substituted (rxn10322): 24 D-alanine + 24 ATP + Isopentadecanoyllipoteichoic acid (n=24), linked, unsubstituted => 24 diphosphate + 24 AMP + Isopentadecanoyllipoteichoic acid (n=24), linked, D-alanine substituted [cytoplasm]. Genes: peg.818
- anteisopentadecanoyl-lipoteichoic acid synthesis (n=24), unlinked, D-alanine substituted (rxn10323): 24 D-alanine + 24 ATP + Anteisopentadecanoyllipoteichoic acid (n=24), linked, unsubstituted => 24 diphosphate + 24 AMP + Anteisopentadecanoyllipoteichoic acid (n=24), linked, D-alanine substituted [cytoplasm]. Genes: peg.818
- isohexadecanoyl-lipoteichoic acid synthesis (n=24), unlinked, D-alanine substituted (rxn10324): 24 D-alanine + 24 ATP + Isohexadecanoyllipoteichoic acid (n=24), linked, unsubstituted => 24 diphosphate + 24 AMP + Isohexadecanoyllipoteichoic acid (n=24), linked, D-alanine substituted [cytoplasm]. Genes: peg.818
- palmitoyl-cardiolipin synthase (rxn10334): Palmitoylcardiolipin (B. subtilis) + glycerol <=> 2 Phosphatidylglycerol dihexadecanoyl [cytoplasm]. Genes: peg.1194 or peg.1958
- myristoyl-cardiolipin synthase (rxn10335): 2 Phosphatidylglycerol ditetradecanoyl <=> Myristoylcardiolipin (B. subtilis) + glycerol [cytoplasm]. Genes: peg.1194 or peg.1958
- stearoyl-cardiolipin synthase (rxn10336): Stearoylcardiolipin (B. subtilis) + glycerol <=> 2 Phosphatidylglycerol dioctadecanoyl [cytoplasm]. Genes: peg.1194 or peg.1958
- isoheptadecanoyl-cardiolipin synthase (rxn10337): 2 Diisoheptadecanoylphosphatidylglycerol <=> Isoheptadecanoylcardiolipin (B. subtilis) + glycerol [cytoplasm]. Genes: peg.1194 or peg.1958
- anteisoheptadecanoyl-cardiolipin synthase (rxn10338): 2 Dianteisoheptadecanoylphosphatidylglycerol <=> Anteisoheptadecanoylcardiolipin (B. subtilis) + glycerol [cytoplasm]. Genes: peg.1194 or peg.1958
- isotetradecanoyl-cardiolipin synthase (rxn10339): Isotetradecanoylcardiolipin (B. subtilis) + glycerol <=> 2 Diisotetradecanoylphosphatidylglycerol [cytoplasm]. Genes: peg.1194 or peg.1958
- isopentadecanoyl-cardiolipin synthase (rxn10340): 2 Diisopentadecanoylphosphatidylglycerol <=> Isopentadecanoylcardiolipin (B. subtilis) + glycerol [cytoplasm]. Genes: peg.1194 or peg.1958
- anteisopentadecanoyl-cardiolipin synthase (rxn10341): 2 Dianteisopentadecanoylphosphatidylglycerol <=> Anteisopentadecanoylcardiolipin (B. subtilis) + glycerol [cytoplasm]. Genes: peg.1194 or peg.1958
- isohexadecanoyl-cardiolipin synthase (rxn10342): 2 Diisohexadecanoylphosphatidylglycerol <=> Isohexadecanoylcardiolipin (B. subtilis) + glycerol [cytoplasm]. Genes: peg.1194 or peg.1958
- methionyl aminopeptidase (rxn12634): glycine + L-glutamate <=> Gly glu L + H2O [cytoplasm]. Genes: peg.1757 or peg.825 or peg.1405 or peg.2679
- methionyl aminopeptidase (rxn12636): L-alanine + L-methionine <=> Met L ala L + H2O [cytoplasm]. Genes: peg.1757 or peg.825 or peg.1405 or peg.2679
- methionyl aminopeptidase (rxn12638): Gly pro L + H2O => L-proline + glycine [cytoplasm]. Genes: peg.1757 or peg.825 or peg.1405 or peg.2679
- methionyl aminopeptidase (rxn12640): L-alanine + L-glutamate <=> Ala L glu L + H2O [cytoplasm]. Genes: peg.1757 or peg.825 or peg.1405 or peg.2679
- methionyl aminopeptidase (rxn12644): L-alanine + L-threonine <=> Ala L Thr L + H2O [cytoplasm]. Genes: peg.1757 or peg.825 or peg.1405 or peg.2679
- methionyl aminopeptidase (rxn12645): L-asparagine + glycine <=> Gly asn L + H2O [cytoplasm]. Genes: peg.1757 or peg.825 or peg.1405 or peg.2679
- Peptidoglycan subunit synthesis (rxn10199): di-trans,octa-cis-undecaprenyl diphosphate + Peptidoglycan polymer (n subunits) <=> di-trans,octa-cis-undecaprenyl diphospho-[N-acetyl-alpha-D-glucosaminyl-(1->4)]-N-acetyl-alpha-D-muramoyl-L-alanyl-D-glutamyl-meso-2,6-diaminopimeloyl-D-alanyl-D-alanine + Peptidoglycan polymer (n-1 subunits) [cytoplasm]. Genes: peg.1326 or peg.1602
- palmitoyl-UDP-glucosyltransferase (diglucosyl) (rxn10271): UDP + Diglucosyl-1,2 dipalmitoylglycerol <=> UDP-alpha-D-glucose + Monoglucosyl-1,2 dipalmitoylglycerol [cytoplasm]. Genes: peg.899
- myristoyl-UDP-glucosyltransferase (diglucosyl) (rxn10272): UDP + Diglucosyl-1,2 dimyristoylglycerol <=> UDP-alpha-D-glucose + Monoglucosyl-1,2 dimyristoylglycerol [cytoplasm]. Genes: peg.899
- stearoyl-UDP-glucosyltransferase (diglucosyl) (rxn10273): UDP + Diglucosyl-1,2 distearoylglycerol <=> UDP-alpha-D-glucose + Monoglucosyl-1,2 distearoylglycerol [cytoplasm]. Genes: peg.899
- isoheptadecanoyl-UDP-glucosyltransferase (diglucosyl) (rxn10274): UDP + Diglucosyl-1,2 diisoheptadecanoylglycerol <=> UDP-alpha-D-glucose + Monoglucosyl-1,2 diisoheptadecanoylglycerol [cytoplasm]. Genes: peg.899
- anteisoheptadecanoyl-UDP-glucosyltransferase (diglucosyl) (rxn10275): UDP + Diglucosyl-1,2 dianteisoheptadecanoylglycerol <=> UDP-alpha-D-glucose + Monoglucosyl-1,2 dianteisoheptadecanoylglycerol [cytoplasm]. Genes: peg.899
- isotetradecanoyl-UDP-glucosyltransferase (diglucosyl) (rxn10276): UDP + Diglucosyl-1,2 diisotetradecanoylglycerol <=> UDP-alpha-D-glucose + Monoglucosyl-1,2 diisotetradecanoylglycerol [cytoplasm]. Genes: peg.899
- isopentadecanoyl-UDP-glucosyltransferase (diglucosyl) (rxn10277): UDP + Diglucosyl-1,2 diisopentadecanoylglycerol <=> UDP-alpha-D-glucose + Monoglucosyl-1,2 diisopentadecanoylglycerol [cytoplasm]. Genes: peg.899
- anteisopentadecanoyl-UDP-glucosyltransferase (diglucosyl) (rxn10278): UDP + Diglucosyl-1,2 dianteisopentadecanoylglycerol <=> UDP-alpha-D-glucose + Monoglucosyl-1,2 dianteisopentadecanoylglycerol [cytoplasm]. Genes: peg.899
- isohexadecanoyl-UDP-glucosyltransferase (diglucosyl) (rxn10279): UDP + Diglucosyl-1,2 diisohexadecanoylglycerol <=> UDP-alpha-D-glucose + Monoglucosyl-1,2 diisohexadecanoylglycerol [cytoplasm]. Genes: peg.899
- palmitoyl-UDP-glucosyltransferase (monoglucosyl) (rxn10280): UDP + Monoglucosyl-1,2 dipalmitoylglycerol <=> UDP-alpha-D-glucose + 1,2-dihexadecanoyl-sn-glycerol [cytoplasm]. Genes: peg.899
- myristoyl-UDP-glucosyltransferase (monoglucosyl) (rxn10281): UDP + Monoglucosyl-1,2 dimyristoylglycerol <=> UDP-alpha-D-glucose + 1,2 ditetradecanoylglycerol [cytoplasm]. Genes: peg.899
- stearoyl-UDP-glucosyltransferase (monoglucosyl) (rxn10282): UDP + Monoglucosyl-1,2 distearoylglycerol <=> UDP-alpha-D-glucose + 1,2-dioctadecanoylglycerol [cytoplasm]. Genes: peg.899
- isoheptadecanoyl-UDP-glucosyltransferase (monoglucosyl) (rxn10283): UDP + Monoglucosyl-1,2 diisoheptadecanoylglycerol <=> UDP-alpha-D-glucose + 1,2-Diisoheptadecanoyl-sn-glycerol [cytoplasm]. Genes: peg.899
- anteisoheptadecanoyl-UDP-glucosyltransferase (monoglucosyl) (rxn10284): UDP + Monoglucosyl-1,2 dianteisoheptadecanoylglycerol <=> UDP-alpha-D-glucose + 1,2-Dianteisoheptadecanoyl-sn-glycerol [cytoplasm]. Genes: peg.899
- isotetradecanoyl-UDP-glucosyltransferase (monoglucosyl) (rxn10285): UDP + Monoglucosyl-1,2 diisotetradecanoylglycerol <=> UDP-alpha-D-glucose + 1,2-Diisotetradecanoyl-sn-glycerol [cytoplasm]. Genes: peg.899
- isopentadecanoyl-UDP-glucosyltransferase (monoglucosyl) (rxn10286): UDP + Monoglucosyl-1,2 diisopentadecanoylglycerol <=> UDP-alpha-D-glucose + 1,2-Diisopentadecanoyl-sn-glycerol [cytoplasm]. Genes: peg.899
- anteisopentadecanoyl-UDP-glucosyltransferase (monoglucosyl) (rxn10287): UDP + Monoglucosyl-1,2 dianteisopentadecanoylglycerol <=> UDP-alpha-D-glucose + 1,2-Dianteisopentadecanoyl-sn-glycerol [cytoplasm]. Genes: peg.899
- isohexadecanoyl-UDP-glucosyltransferase (monoglucosyl) (rxn10288): UDP + Monoglucosyl-1,2 diisohexadecanoylglycerol <=> UDP-alpha-D-glucose + 1,2-Diisohexadecanoyl-sn-glycerol [cytoplasm]. Genes: peg.899
- succinate dehyrdogenase (rxn10126): FADH2 + ubiquinone-8 + 2 H(+) => FAD + ubiquinol-8 [cytoplasm]. Genes: peg.1026 and peg.1027 and peg.1028
- [Acyl-carrier-protein] acetyltransferase (rxn05458): hexadecanoyl-CoA + ACP <=> CoA + palmitoyl-[acyl-carrier protein] [cytoplasm]. Genes: peg.1108
- [Acyl-carrier-protein] acetyltransferase (rxn05457): tetradecanoyl-CoA + ACP <=> CoA + myristoyl-[acyl-carrier protein] [cytoplasm]. Genes: peg.1108
- TECA4S (rxn10197): 30 UDP + 30 UMP + Minor teichoic acid (acetylgalactosamine glucose phosphate, n=30) <=> 30 UDP-N-acetyl-alpha-D-galactosamine + 30 UDP-alpha-D-glucose + H2O [cytoplasm]
- R03314 (rxn02374): L-glutamate 5-semialdehyde => (S)-1-pyrroline-5-carboxylate + H(+) + H2O [cytoplasm]
- S-adenosylmethione:2-demethylmenaquinone methyltransferase (rxn10094): S-adenosyl-L-methionine + 2-demethylmenaquinone-8 => S-adenosyl-L-homocysteine + menaquinone-8 + H(+) [cytoplasm]. Genes: peg.264 or peg.1347
- aldehyde dehydrogenase (aminoacetaldehyde, NAD) (rxn05735): NADH + 2 H(+) + glycine <=> NAD(+) + aminoacetaldehyde + H2O [cytoplasm]. Genes: peg.1789 or peg.1991
- R04175 (rxn02916): 6-amino-2-oxohexanoate => Delta(1)-piperideine-2-carboxylate + H2O [cytoplasm]
- (bio00180): 0.043606766519169 UTP + 0.0655115608636818 GTP + 0.0403616118014634 CTP + 0.00973520249221184 (6S)-5,6,7,8-tetrahydrofolate + 0.310964991731217 L-alanine + 0.0952419576512151 L-histidine + 0.172387943348699 L-asparagine + 0.187150446784638 L-proline + 0.00973520249221184 putrescine + 0.00973520249221184 CoA + 0.00973520249221184 spermidine + 0.00973520249221184 Ca(2+) + 0.00973520249221184 S-adenosyl-L-methionine + 0.00973520249221184 (6R)-10-formyltetrahydrofolate + 0.00973520249221184 (6S)-5-methyl-5,6,7,8-tetrahydrofolate + 0.00973520249221184 siroheme + 0.00973520249221184 FAD + 0.3762057327223 L-lysine + 0.403825900441152 L-leucine + 0.172387943348699 L-aspartate + 0.31429846024901 L-isoleucine + 0.00185935814956677 di-trans,octa-cis-undecaprenyl diphosphate + 0.063335901838058 L-tryptophan + 0.00973520249221184 NAD(+) + 0.00973520249221184 NADP(+) + 0.357633550980313 L-valine + 0.00973520249221184 heme b + 40.0531394085024 ATP + 0.00973520249221184 menaquinone-8 + 0.129052852617396 L-tyrosine + 0.00973520249221184 Fe(2+) + 0.00973520249221184 Fe(3+) + 0.00973520249221184 Zn(2+) + 0.21715166344477 L-threonine + 0.00973520249221184 pyridoxal 5'-phosphate + 0.00973520249221184 2-demethylmenaquinone-8 + 0.00973520249221184 Mn(2+) + 0.00973520249221184 thiamine diphosphate + 0.00973520249221184 riboflavin + 0.0132416253599786 dATP + 0.475733578467819 glycine + 0.00646537587135469 dGTP + 0.00646537587135469 dCTP + 0.30334563511912 L-glutamine + 0.0132416253599786 dTTP + 0.00973520249221184 glutathione + DNA replication + 0.00185935814956677 Minor teichoic acid (acetylgalactosamine glucose phosphate, n=30) + 0.00185935814956677 Anteisoheptadecanoyllipoteichoic acid (n=24), linked, unsubstituted + 0.00185935814956677 Isoheptadecanoyllipoteichoic acid (n=24), linked, unsubstituted + 0.00973520249221184 sulfate + 0.00185935814956677 Stearoyllipoteichoic acid (n=24), linked, unsubstituted + 0.0175479644361254 Anteisoheptadecanoylcardiolipin (B. subtilis) + 0.0175479644361254 Isoheptadecanoylcardiolipin (B. subtilis) + 0.0175479644361254 Stearoylcardiolipin (B. subtilis) + 0.00973520249221184 Mg(2+) + 0.00973520249221184 Cu(2+) + 0.00973520249221184 chloride + 0.251914977987464 L-serine + 0.0661931605675945 L-cysteine + 0.131910111346933 L-methionine + 0.224771020056868 L-arginine + 0.00973520249221184 ACP + 0.30334563511912 L-glutamate + 0.204770208950112 L-phenylalanine + 0.00185935814956677 Peptidoglycan polymer (n subunits) + Protein biosynthesis + RNA transcription + 0.00185935814956677 Anteisoheptadecanoyllipoteichoic acid (n=24), linked, D-alanine substituted + 0.00185935814956677 Anteisoheptadecanoyllipoteichoic acid (n=24), linked, glucose substituted + 0.00185935814956677 Anteisoheptadecanoyllipoteichoic acid (n=24), linked, N-acetyl-D-glucosamine + 0.00185935814956677 glycerol teichoic acid (n=45), linked, D-ala substituted + 0.00185935814956677 glycerol teichoic acid (n=45), linked, glucose substituted + 0.00185935814956677 glycerol teichoic acid (n=45), linked, unsubstituted + 0.00185935814956677 Isoheptadecanoyllipoteichoic acid (n=24), linked, D-alanine substituted + 0.00185935814956677 Isoheptadecanoyllipoteichoic acid (n=24), linked, glucose substituted + 0.00185935814956677 Isoheptadecanoyllipoteichoic acid (n=24), linked, N-acetyl-D-glucosamine + 0.00973520249221184 Co(2+) + 0.00185935814956677 Stearoyllipoteichoic acid (n=24), linked, D-alanine substituted + 0.00185935814956677 Stearoyllipoteichoic acid (n=24), linked, glucose substituted + 0.00185935814956677 Stearoyllipoteichoic acid (n=24), linked, N-acetyl-D-glucosamine + 0.00973520249221184 K(+) + 35.2379021174392 H2O => biomass + 40 ADP + 0.163408167393933 diphosphate + 0.00973520249221184 Apoprotein [acyl carrier protein] + 0.00743743259826708 Peptidoglycan polymer (n-1 subunits) + 39.9902647975078 phosphate [cytoplasm]
- (rxn11684): 15-cis-4,4'-diapophytoene => 2 (2E,6E)-farnesyl diphosphate [cytoplasm]. Genes: peg.2435
